Longevity regulating pathway - multiple species - Zygosaccharomyces rouxii
KEGG pathway zro04213
Organism: Zygosaccharomyces rouxii (Eukaryotes > Fungi > Ascomycetes > Saccharomycetes)
Genes are placed on KEGG's reference pathway by orthology. The organism may not use every step.
Class: Organismal Systems > Aging

Interactions and regulation (reference wiring, genes placed by orthology):
- Key: -> activation, -| inhibition, => induced expression, =| repressed expression, --- binding, -+- dissociation, ..> indirect effect, -/- lost interaction, ... state change.
- 3',5'-Cyclic AMP -> ZYRO0G08844g [PKA]/ZYRO0G18502g [PKA]
- ZYRO0C14608g [PRKAG] -| ZYRO0G01958g [MTOR]/ZYRO0D07744g [RAPTOR]
- ZYRO0B05038g [GPR1] -> ZYRO0B09438g [KRAS]
- ZYRO0B05038g [GPR1] -> ZYRO0G00506g [SCH9] (indirect effect)
- ZYRO0B09438g [KRAS] -> ZYRO0B10362g [adenylate cyclase]
- ZYRO0B10362g [adenylate cyclase] -> 3',5'-Cyclic AMP
- ZYRO0G08844g [PKA]/ZYRO0G18502g [PKA] -| ZYRO0F01012g [MSN2_4]; ZYRO0F03014g [RIM15]
- ZYRO0F03014g [RIM15] -> ZYRO0F01012g [MSN2_4]
- ZYRO0F01012g [MSN2_4] => ZYRO0A06644g [SOD2]/ZYRO0C06798g [SOD2]/ZYRO0G17710g [SOD2]; ZYRO0B16764g [katE] group (ZYRO0B16764g [katE], ZYRO0C17820g [katE], ZYRO0E10318g [katE], ZYRO0F08426g [katE], ZYRO0G22462g [katE]); ZYRO0B00946g [clpB]/ZYRO0G15818g [clpB]
- ZYRO0G00506g [SCH9] -| ZYRO0F03014g [RIM15]
- ZYRO0G01958g [MTOR] -> ZYRO0G00506g [SCH9] (phosphorylation)
- ZYRO0G09306g [PNC1] -> ZYRO0A05566g [SIR2] group (ZYRO0A05566g [SIR2], ZYRO0B05148g [SIR2], ZYRO0C04246g [SIR2], ZYRO0F03960g [SIR2]) (indirect effect)

Genes:
- ZYRO0B09438g: Ras family GTPase RAS2 [K07827]
- ZYRO0G08844g: cAMP-dependent protein kinase catalytic subunit TPK2 [K04345; EC 2.7.11.11]
- ZYRO0G18502g: cAMP-dependent protein kinase catalytic subunit TPK3 [K04345; EC 2.7.11.11]
- ZYRO0A06644g: mitochondrial 37S ribosomal protein mS43 [K04564; EC 1.15.1.1]
- ZYRO0C06798g: superoxide dismutase SOD2 [K04564; EC 1.15.1.1]
- ZYRO0G17710g: mitochondrial 37S ribosomal protein mS42 [K04564; EC 1.15.1.1]
- ZYRO0B16764g: uncharacterized protein [K03781; EC 1.11.1.6]
- ZYRO0C17820g: catalase T [K03781; EC 1.11.1.6]
- ZYRO0E10318g: uncharacterized protein [K03781; EC 1.11.1.6]
- ZYRO0F08426g: catalase [K03781; EC 1.11.1.6]
- ZYRO0G22462g: uncharacterized protein [K03781; EC 1.11.1.6]
- ZYRO0F07150g: uncharacterized protein [K08339]
- ZYRO0C14608g: AMP-activated serine/threonine-protein kinase regulatory subunit SNF4 [K07200]
- ZYRO0G01958g: phosphatidylinositol kinase-related protein kinase TOR1 [K07203; EC 2.7.11.1]
- ZYRO0D07744g: ubiquitin-binding TORC1 subunit KOG1 [K07204]
- ZYRO0G17798g: superoxide dismutase SOD1 [K04565; EC 1.15.1.1]
- ZYRO0B00836g: Hsp70 family chaperone SSA2 [K03283]
- ZYRO0B03476g: Hsp70 family ATPase SSA3 [K03283]
- ZYRO0C10450g: uncharacterized protein [K03283]
- ZYRO0C03498g: histone deacetylase RPD3 [K06067; EC 3.5.1.98]
- ZYRO0B05038g: uncharacterized protein [K12762]
- ZYRO0B10362g: adenylate cyclase [K01768; EC 4.6.1.1]
- ZYRO0F01012g: uncharacterized protein [K09468]
- ZYRO0F03014g: protein kinase RIM15 [K12767; EC 2.7.11.36]
- ZYRO0G00506g: serine/threonine protein kinase SCH9 [K19800; EC 2.7.11.1]
- ZYRO0B00946g: chaperone ATPase HSP104 [K03695]
- ZYRO0G15818g: chaperone ATPase HSP78 [K03695]
- ZYRO0G09306g: nicotinamidase [K01440; EC 3.5.1.19]
- ZYRO0A05566g: NAD-dependent histone deacetylase HST3 [K11121; EC 2.3.1.286]
- ZYRO0B05148g: NAD-dependent histone deacetylase SIR2 [K11121; EC 2.3.1.286]
- ZYRO0C04246g: NAD-dependent histone deacetylase HST4 [K11121; EC 2.3.1.286]
- ZYRO0F03960g: histone deacetylase HST2 [K11121; EC 2.3.1.286]
